Pathway: Riboflavin metabolism - Corynebacterium comes
KEGG pathway ccoe00740
Organism: Corynebacterium comes (Prokaryotes > Bacteria > Actinomycetota > Corynebacterium)
The steps and any description are KEGG's general ones. This genome's genes are matched to them by orthology.
Class: Metabolism > Metabolism of cofactors and vitamins

Riboflavin biosynthesis, plants and bacteria, GTP => riboflavin/FMN/FAD (module M00125, partly present):
(1) GTP => 2,5-Diamino-6-(5-phospho-D-ribosylamino)pyrimidin-4(3H)-one. GTP + 4 H2O <=> Formate + 2,5-Diamino-6-(5-phospho-D-ribosylamino)pyrimidin-4(3H)-one + 2 Orthophosphate (R00425, EC 3.5.4.25). Catalysed by 3,4-dihydroxy 2-butanone 4-phosphate synthase / GTP cyclohydrolase II: ribBA (CETAM_07060).
(2) 2,5-Diamino-6-(5-phospho-D-ribosylamino)pyrimidin-4(3H)-one => 5-Amino-6-(5'-phosphoribosylamino)uracil. 2,5-Diamino-6-(5-phospho-D-ribosylamino)pyrimidin-4(3H)-one + H2O <=> 5-Amino-6-(5'-phosphoribosylamino)uracil + Ammonia (R03459, EC 3.5.4.26). Catalysed by diaminohydroxyphosphoribosylaminopyrimidine deaminase / 5-amino-6-(5-phosphoribosylamino)uracil reductase: ribD (CETAM_07070).
(3) 5-Amino-6-(5'-phosphoribosylamino)uracil => 5-Amino-6-(5'-phospho-D-ribitylamino)uracil. 5-Amino-6-(5'-phospho-D-ribitylamino)uracil + NADP+ <=> 5-Amino-6-(5'-phosphoribosylamino)uracil + NADPH + H+ (R03458, EC 1.1.1.193). Catalysed by diaminohydroxyphosphoribosylaminopyrimidine deaminase / 5-amino-6-(5-phosphoribosylamino)uracil reductase: ribD.
(4) 5-Amino-6-(5'-phospho-D-ribitylamino)uracil => 5-Amino-6-(1-D-ribitylamino)uracil. Reaction R07280. No gene is listed for this step.
(5) New starting compound: D-Ribulose 5-phosphate => L-3,4-Dihydroxybutan-2-one 4-phosphate. D-Ribulose 5-phosphate <=> L-3,4-Dihydroxybutan-2-one 4-phosphate + Formate (R07281, EC 4.1.99.12). Catalysed by 3,4-dihydroxy 2-butanone 4-phosphate synthase / GTP cyclohydrolase II: ribBA.
(6) 5-Amino-6-(1-D-ribitylamino)uracil + L-3,4-Dihydroxybutan-2-one 4-phosphate => 6,7-Dimethyl-8-(D-ribityl)lumazine. 5-Amino-6-(1-D-ribitylamino)uracil + L-3,4-Dihydroxybutan-2-one 4-phosphate <=> 6,7-Dimethyl-8-(D-ribityl)lumazine + 2 H2O + Orthophosphate (R04457, EC 2.5.1.78). Catalysed by 6,7-dimethyl-8-ribityllumazine synthase: ribH (CETAM_07055).
(7) 6,7-Dimethyl-8-(D-ribityl)lumazine => Riboflavin. 2 6,7-Dimethyl-8-(D-ribityl)lumazine <=> Riboflavin + 5-Amino-6-(1-D-ribitylamino)uracil (R00066, EC 2.5.1.9). Catalysed by riboflavin synthase: ribE (CETAM_07065).
(8) Riboflavin => FMN. ATP + Riboflavin <=> ADP + FMN (R00549, EC 2.7.1.26). Catalysed by riboflavin kinase / FMN adenylyltransferase: ribF (CETAM_08035).
(9) FMN => FAD. ATP + FMN <=> Diphosphate + FAD (R00161, EC 2.7.7.2). Catalysed by riboflavin kinase / FMN adenylyltransferase: ribF.

Further reactions:
FMN => Reduced FMN. Reduced FMN + NADP+ <=> FMN + NADPH + H+ (R05706, EC 1.5.1.38). Catalysed by FMN reductase: CETAM_07310.
